Formaldehyde assimilation via RuMP pathway in Clavibacter michiganensis subsp. michiganensis

Class: One-carbon metabolism. Proteins placed by automatic annotation (unreviewed entries).

Sub-pathway: D-fructose 6-phosphate from D-ribulose 5-phosphate and formaldehyde
Step 1 of 2: 3-hexulose-6-phosphate synthase (EC 4.1.2.43). Genes: rmpA (CMMCAS07_15005, A0A1Y3FJ59)
  D-ribulose 5-phosphate + formaldehyde = D-arabino-hex-3-ulose 6-phosphate [RHEA:25201]
